Pyridoxal 5'-phosphate salvage in Suttonella indologenes

Class: Cofactor metabolism. Proteins placed by automatic annotation (unreviewed entries).

Sub-pathway: pyridoxal 5'-phosphate from pyridoxine 5'-phosphate
Step 1 of 1: pyridoxal 5'-phosphate synthase (EC 1.4.3.5). Genes: pdxH (NCTC10717_00217, A0A380MI69)
  pyridoxine 5'-phosphate + O2 = pyridoxal 5'-phosphate + H2O2 [RHEA:15149]
  pyridoxamine 5'-phosphate + O2 + H2O = pyridoxal 5'-phosphate + H2O2 + NH4(+) [RHEA:15817]
